# mRNA surveillance pathway - Phytophthora infestans
KEGG pathway pif03015
Organism: Phytophthora infestans (Eukaryotes > Protists > Stramenopiles > Oomycetes)
The steps and any description are KEGG's general ones. This genome's genes are matched to them by orthology.
Class: Genetic Information Processing > Translation

## Interactions and regulation (reference wiring, genes placed by orthology)
Key: -> activation, -| inhibition, => induced expression, =| repressed expression, --- binding, -+- dissociation, ..> indirect effect, -/- lost interaction, ... state change.
PITG_00980 [NCBP1] --- PITG_13114 [NCBP2]; PITG_18912 [UPF1]
PITG_18412 [CLP1]/PITG_18432 [CLP1] --- PITG_06390 [PCF11]
the complex of PITG_00940 [FIP1L1] + PITG_07110 [CPSF3] + PITG_19532 [CPSF2]/PITG_19533 [CPSF2] + PITG_12330 [CPSF1]/PITG_18498 [CPSF1] + PITG_10481 [CPSF4] --- the complex of PITG_03359 [WDR82]/PITG_21175 [WDR82] + PITG_10087 [MPE1] + PITG_04681 [PPP1C]/PITG_18708 [PPP1C] + PITG_04941 [SSU72]/PITG_10911 [SSU72]
PITG_01606 [SYMPK] --- the complex of PITG_14249 [CSTF2] + PITG_12111 [CSTF3]
PITG_01781 [MSI] --- PITG_01248 [PABPC]/PITG_22434 [PABPC]
PITG_12535 [ETF1] --- the complex of PITG_18912 [UPF1] + PITG_12797 [UPF2] + PITG_21219 [UPF3]
the complex of PITG_18912 [UPF1] + PITG_12797 [UPF2] + PITG_21219 [UPF3] --- PITG_05301 [ERF3]
PITG_05301 [ERF3] --- PITG_01248 [PABPC]/PITG_22434 [PABPC]
PITG_13150 [SMG1] --- PITG_01417 [PPP2C] group (PITG_01417 [PPP2C], PITG_06715 [PPP2C], PITG_02137 [PPP2R1], PITG_03653 [PPP2R1], PITG_01504 [PPP2R2], PITG_18973 [PPP2R3], PITG_06594 [PPP2R5], PITG_06597 [PPP2R5], PITG_11750 [PPP2R5])
PITG_13150 [SMG1] -> PITG_18912 [UPF1] (phosphorylation, binding/association)
PITG_01417 [PPP2C] group --- PITG_15564 [SMG6]
PITG_15564 [SMG6] --- PITG_18912 [UPF1]
PITG_09349 [HBS1] --- PITG_04718 [PELO]

## Genes
PITG_00980: nuclear cap-binding protein subunit, putative [K12882]
PITG_13114: elicitin-like protein [K12883]
PITG_21219: hypothetical protein [K14328]
PITG_08765: RNA binding protein, putative [K12876]
PITG_20194: protein mago nashi [K12877]
PITG_06048: eukaryotic initiation factor 4A-III, putative [K13025; EC 5.6.2.7]
PITG_17726: hypothetical protein [K14324]
PITG_14587: hypothetical protein [K13114]
PITG_20384: hypothetical protein [K12881]
PITG_08997: ATP-dependent RNA helicase DBP5, putative [K18655; EC 5.6.2.7]
PITG_16006: hypothetical protein [K18723]
PITG_03568: DEAD/DEAH box RNA helicase, putative [K12812; EC 5.6.2.7]
PITG_16131: hypothetical protein [K14294]
PITG_08438: serine/arginine repetitive matrix protein, putative [K13171]
PITG_08375: hypothetical protein [K13917; EC 2.7.7.50, 3.6.1.74]
PITG_04644: mRNA cap guanine-N7 methyltransferase, putative [K00565; EC 2.1.1.56]
PITG_15784: polyadenylate-binding protein 2 [K14396]
PITG_03778: Poly(A) polymerase, putative [K14376; EC 2.7.7.19]
PITG_07651: poly(A) polymerase like hypothetical protein [K14376; EC 2.7.7.19]
PITG_14239: Poly(A) polymerase, putative [K14376; EC 2.7.7.19]
PITG_17407: Poly(A) polymerase beta [K14376; EC 2.7.7.19]
PITG_18688: Poly(A) polymerase, putative [K14376; EC 2.7.7.19]
PITG_18412: pre-mRNA cleavage complex II protein Clp1, putative [K14399; EC 2.7.1.78]
PITG_18432: pre-mRNA cleavage complex II protein Clp1, putative [K14399; EC 2.7.1.78]
PITG_06390: hypothetical protein [K14400]
PITG_12330: cleavage and polyadenylation specificity factor subunit, putative [K14401]
PITG_18498: hypothetical protein [K14401]
PITG_19532: cleavage and polyadenylation specificity factor subunit, putative [K14402]
PITG_19533: cleavage and polyadenylation specificity factor subunit, putative [K14402]
PITG_07110: cleavage and polyadenylation specificity factor subunit 3 [K14403; EC 3.1.27.-]
PITG_10481: hypothetical protein [K14404]
PITG_00940: pre-mRNA polyadenylation factor, putative [K14405]
PITG_10087: hypothetical protein [K15541]
PITG_03359: hypothetical protein [K14962]
PITG_21175: hypothetical protein [K14962]
PITG_04681: serine/threonine-protein phosphatase PP1-gamma catalytic subunit [K06269; EC 3.1.3.16]
PITG_18708: serine/threonine-protein phosphatase PP1-1 [K06269; EC 3.1.3.16]
PITG_04941: RNA polymerase II subunit A C-terminal domain phosphatase, putative [K15544; EC 3.1.3.16]
PITG_10911: hypothetical protein [K15544; EC 3.1.3.16]
PITG_14249: hypothetical protein [K14407]
PITG_12111: hypothetical protein [K14408]
PITG_01606: hypothetical protein [K06100]
PITG_01781: heterogeneous nuclear ribonucleoprotein A1, putative [K14411]
PITG_01248: polyadenylate-binding protein 1-B [K13126]
PITG_22434: polyadenylate-binding protein, putative [K13126]
PITG_12535: eukaryotic peptide chain release factor subunit 1 [K03265]
PITG_05301: translation elongation factor 1-alpha, putative [K03267]
PITG_18912: nonsense transcript regulator [K14326; EC 5.6.2.5, 5.6.2.3]
PITG_12797: regulator of nonsense transcripts 2, putative [K14327]
PITG_13150: phosphatidylinositol kinase [K08873; EC 2.7.11.1]
PITG_15564: hypothetical protein [K11124; EC 3.1.-.-]
PITG_01417: serine/threonine-protein phosphatase PP2A [K04382; EC 3.1.3.16]
PITG_06715: serine/threonine-protein phosphatase PP2A catalytic subunit [K04382; EC 3.1.3.16]
PITG_02137: serine/threonine-protein phosphatase 2A 65 kDa regulatory subunit A, putative [K03456]
PITG_03653: protein phosphatase 2 [K03456]
PITG_01504: protein phosphatase PP2A regulatory subunit B [K04354]
PITG_18973: hypothetical protein [K11583]
PITG_06594: serine/threonine protein phosphatase 2A [K11584]
PITG_06597: protein phosphatase 2A regulatory B subunit, putative [K11584]
PITG_11750: serine/threonine protein phosphatase 2A 59 kDa regulatory subunit B' gamma, putative [K11584]
PITG_09349: translation elongation factor 1-alpha, putative [K14416]
PITG_04718: protein pelota [K06965]
